# Kalax.0065s0107 targets

Organism: Kalanchoe marnieriana
Source: PlantRegMap
Method: promoter scan with the factor's binding motif, no further support

Genes with the motif in their promoter (697):
Kalax.0001s0237, Kalax.0002s0123, Kalax.0002s0241, Kalax.0002s0305, Kalax.0002s0335, Kalax.0003s0001, Kalax.0003s0049, Kalax.0003s0071, Kalax.0003s0079, Kalax.0004s0021, Kalax.0004s0056, Kalax.0004s0251, Kalax.0004s0253, Kalax.0004s0315, Kalax.0005s0085, Kalax.0005s0259, Kalax.0006s0012, Kalax.0006s0142, Kalax.0006s0167, Kalax.0006s0196, Kalax.0006s0219, Kalax.0006s0260, Kalax.0006s0262, Kalax.0006s0279, Kalax.0006s0283,
Kalax.0007s0044, Kalax.0007s0166, Kalax.0007s0171, Kalax.0007s0225, Kalax.0008s0036, Kalax.0008s0139, Kalax.0009s0135, Kalax.0009s0193, Kalax.0009s0236, Kalax.0010s0029, Kalax.0010s0094, Kalax.0010s0138, Kalax.0010s0231, Kalax.0011s0012, Kalax.0011s0031, Kalax.0011s0055, Kalax.0011s0077, Kalax.0011s0091, Kalax.0011s0182, Kalax.0012s0010, Kalax.0012s0011, Kalax.0012s0044, Kalax.0012s0107, Kalax.0012s0121, Kalax.0012s0180,
Kalax.0013s0081, Kalax.0013s0234, Kalax.0014s0016, Kalax.0014s0088, Kalax.0015s0158, Kalax.0015s0192, Kalax.0016s0222, Kalax.0017s0022, Kalax.0017s0033, Kalax.0018s0003, Kalax.0018s0107, Kalax.0019s0147, Kalax.0019s0163, Kalax.0020s0031, Kalax.0020s0093, Kalax.0020s0178, Kalax.0020s0214, Kalax.0021s0118, Kalax.0022s0086, Kalax.0022s0139, Kalax.0022s0165, Kalax.0023s0060, Kalax.0023s0134, Kalax.0024s0012, Kalax.0024s0055,
Kalax.0025s0005, Kalax.0025s0119, Kalax.0026s0032, Kalax.0026s0174, Kalax.0028s0190, Kalax.0028s0205, Kalax.0029s0018, Kalax.0029s0047, Kalax.0029s0143, Kalax.0029s0150, Kalax.0030s0010, Kalax.0030s0076, Kalax.0030s0137, Kalax.0031s0026, Kalax.0032s0124, Kalax.0032s0151, Kalax.0034s0044, Kalax.0034s0050, Kalax.0034s0098, Kalax.0034s0099, Kalax.0034s0196, Kalax.0035s0037, Kalax.0035s0066, Kalax.0036s0157, Kalax.0036s0160,
Kalax.0037s0021, Kalax.0037s0022, Kalax.0038s0027, Kalax.0038s0077, Kalax.0038s0103, Kalax.0038s0104, Kalax.0038s0142, Kalax.0038s0164, Kalax.0039s0042, Kalax.0039s0046, Kalax.0039s0053, Kalax.0040s0081, Kalax.0040s0101, Kalax.0040s0116, Kalax.0041s0083, Kalax.0042s0108, Kalax.0042s0136, Kalax.0043s0045, Kalax.0043s0123, Kalax.0044s0062, Kalax.0044s0112, Kalax.0044s0124, Kalax.0044s0156, Kalax.0045s0023, Kalax.0045s0113,
Kalax.0045s0133, Kalax.0047s0042, Kalax.0047s0043, Kalax.0048s0007, Kalax.0049s0015, Kalax.0049s0135, Kalax.0050s0072, Kalax.0050s0089, Kalax.0051s0029, Kalax.0051s0115, Kalax.0052s0111, Kalax.0053s0109, Kalax.0054s0056, Kalax.0054s0057, Kalax.0054s0091, Kalax.0055s0069, Kalax.0055s0070, Kalax.0055s0072, Kalax.0056s0020, Kalax.0056s0142, Kalax.0057s0029, Kalax.0057s0131, Kalax.0058s0003, Kalax.0058s0012, Kalax.0058s0029,
Kalax.0058s0095, Kalax.0058s0104, Kalax.0058s0113, Kalax.0060s0033, Kalax.0060s0051, Kalax.0060s0107, Kalax.0061s0074, Kalax.0061s0128, Kalax.0061s0152, Kalax.0063s0041, Kalax.0063s0042, Kalax.0063s0100, Kalax.0064s0017, Kalax.0065s0006, Kalax.0065s0107, Kalax.0066s0015, Kalax.0066s0097, Kalax.0068s0019, Kalax.0069s0021, Kalax.0069s0077, Kalax.0070s0037, Kalax.0071s0069, Kalax.0072s0078, Kalax.0074s0036, Kalax.0074s0052,
Kalax.0074s0064, Kalax.0074s0066, Kalax.0075s0032, Kalax.0075s0052, Kalax.0075s0054, Kalax.0076s0038, Kalax.0077s0019, Kalax.0077s0037, Kalax.0079s0052, Kalax.0081s0028, Kalax.0081s0065, Kalax.0081s0083, Kalax.0084s0008, Kalax.0084s0057, Kalax.0084s0081, Kalax.0085s0038, Kalax.0086s0009, Kalax.0086s0017, Kalax.0086s0085, Kalax.0087s0047, Kalax.0088s0038, Kalax.0088s0079, Kalax.0089s0024, Kalax.0090s0010, Kalax.0091s0028,
Kalax.0092s0065, Kalax.0092s0073, Kalax.0093s0024, Kalax.0093s0033, Kalax.0094s0017, Kalax.0094s0069, Kalax.0095s0011, Kalax.0095s0017, Kalax.0096s0064, Kalax.0097s0014, Kalax.0097s0022, Kalax.0097s0034, Kalax.0097s0047, Kalax.0098s0003, Kalax.0100s0051, Kalax.0107s0057, Kalax.0108s0028, Kalax.0109s0031, Kalax.0109s0035, Kalax.0109s0078, Kalax.0109s0088, Kalax.0112s0028, Kalax.0112s0072, Kalax.0113s0029, Kalax.0114s0092,
Kalax.0116s0023, Kalax.0117s0092, Kalax.0118s0006, Kalax.0122s0054, Kalax.0122s0066, Kalax.0124s0008, Kalax.0125s0012, Kalax.0125s0020, Kalax.0127s0016, Kalax.0127s0030, Kalax.0127s0068, Kalax.0127s0071, Kalax.0128s0010, Kalax.0131s0007, Kalax.0131s0046, Kalax.0132s0002, Kalax.0132s0003, Kalax.0133s0004, Kalax.0133s0029, Kalax.0133s0046, Kalax.0134s0041, Kalax.0134s0050, Kalax.0135s0045, Kalax.0136s0013, Kalax.0137s0021,
Kalax.0137s0036, Kalax.0137s0086, Kalax.0138s0013, Kalax.0138s0050, Kalax.0140s0069, Kalax.0142s0008, Kalax.0143s0033, Kalax.0144s0067, Kalax.0145s0043, Kalax.0146s0089, Kalax.0148s0011, Kalax.0150s0016, Kalax.0153s0019, Kalax.0153s0039, Kalax.0154s0005, Kalax.0154s0026, Kalax.0154s0062, Kalax.0155s0020, Kalax.0156s0040, Kalax.0156s0075, Kalax.0157s0016, Kalax.0157s0036, Kalax.0158s0002, Kalax.0160s0040, Kalax.0161s0017,
Kalax.0162s0031, Kalax.0164s0094, Kalax.0167s0038, Kalax.0169s0027, Kalax.0170s0005, Kalax.0170s0011, Kalax.0172s0006, Kalax.0173s0059, Kalax.0174s0006, Kalax.0174s0035, Kalax.0174s0037, Kalax.0177s0067, Kalax.0178s0007, Kalax.0180s0057, Kalax.0181s0046, Kalax.0183s0016, Kalax.0183s0019, Kalax.0184s0007, Kalax.0185s0007, Kalax.0185s0033, Kalax.0188s0029, Kalax.0188s0040, Kalax.0190s0017, Kalax.0191s0053, Kalax.0193s0004,
Kalax.0193s0022, Kalax.0193s0055, Kalax.0194s0020, Kalax.0194s0024, Kalax.0194s0034, Kalax.0195s0071, Kalax.0199s0020, Kalax.0200s0018, Kalax.0204s0013, Kalax.0204s0014, Kalax.0204s0026, Kalax.0204s0042, Kalax.0204s0080, Kalax.0206s0023, Kalax.0208s0036, Kalax.0209s0014, Kalax.0209s0045, Kalax.0210s0045, Kalax.0210s0047, Kalax.0210s0051, Kalax.0214s0013, Kalax.0214s0015, Kalax.0215s0040, Kalax.0216s0003, Kalax.0218s0035,
Kalax.0218s0062, Kalax.0224s0015, Kalax.0224s0049, Kalax.0224s0054, Kalax.0225s0072, Kalax.0226s0016, Kalax.0226s0033, Kalax.0226s0034, Kalax.0229s0041, Kalax.0229s0070, Kalax.0230s0011, Kalax.0233s0023, Kalax.0234s0032, Kalax.0234s0033, Kalax.0234s0045, Kalax.0234s0046, Kalax.0234s0062, Kalax.0236s0001, Kalax.0236s0026, Kalax.0236s0039, Kalax.0236s0045, Kalax.0238s0040, Kalax.0239s0018, Kalax.0239s0048, Kalax.0240s0036,
Kalax.0242s0011, Kalax.0243s0024, Kalax.0243s0046, Kalax.0248s0018, Kalax.0248s0028, Kalax.0249s0044, Kalax.0250s0013, Kalax.0250s0050, Kalax.0252s0004, Kalax.0253s0001, Kalax.0255s0010, Kalax.0256s0034, Kalax.0257s0011, Kalax.0258s0066, Kalax.0259s0005, Kalax.0259s0043, Kalax.0260s0011, Kalax.0263s0020, Kalax.0263s0056, Kalax.0264s0036, Kalax.0265s0022, Kalax.0265s0023, Kalax.0265s0029, Kalax.0266s0042, Kalax.0267s0029,
Kalax.0270s0010, Kalax.0272s0016, Kalax.0273s0021, Kalax.0273s0060, Kalax.0274s0026, Kalax.0275s0004, Kalax.0275s0018, Kalax.0275s0040, Kalax.0276s0041, Kalax.0276s0046, Kalax.0277s0021, Kalax.0278s0032, Kalax.0280s0022, Kalax.0281s0015, Kalax.0284s0016, Kalax.0289s0006, Kalax.0290s0001, Kalax.0290s0002, Kalax.0290s0005, Kalax.0290s0038, Kalax.0291s0010, Kalax.0292s0002, Kalax.0292s0006, Kalax.0295s0022, Kalax.0296s0004,
Kalax.0296s0026, Kalax.0300s0027, Kalax.0302s0040, Kalax.0305s0007, Kalax.0310s0058, Kalax.0311s0049, Kalax.0312s0004, Kalax.0312s0010, Kalax.0314s0021, Kalax.0316s0033, Kalax.0318s0019, Kalax.0318s0020, Kalax.0318s0021, Kalax.0319s0038, Kalax.0322s0062, Kalax.0323s0031, Kalax.0325s0024, Kalax.0327s0008, Kalax.0327s0053, Kalax.0328s0036, Kalax.0332s0011, Kalax.0332s0023, Kalax.0333s0018, Kalax.0333s0035, Kalax.0334s0007,
Kalax.0339s0011, Kalax.0339s0012, Kalax.0342s0013, Kalax.0342s0021, Kalax.0343s0023, Kalax.0344s0008, Kalax.0345s0035, Kalax.0347s0012, Kalax.0347s0040, Kalax.0348s0018, Kalax.0349s0002, Kalax.0352s0053, Kalax.0353s0007, Kalax.0353s0024, Kalax.0354s0041, Kalax.0356s0013, Kalax.0356s0033, Kalax.0357s0010, Kalax.0362s0018, Kalax.0363s0040, Kalax.0364s0020, Kalax.0365s0025, Kalax.0366s0005, Kalax.0366s0038, Kalax.0367s0019,
Kalax.0368s0013, Kalax.0371s0033, Kalax.0371s0041, Kalax.0378s0008, Kalax.0380s0025, Kalax.0380s0026, Kalax.0383s0011, Kalax.0387s0047, Kalax.0389s0023, Kalax.0394s0011, Kalax.0396s0044, Kalax.0396s0048, Kalax.0398s0036, Kalax.0400s0006, Kalax.0408s0040, Kalax.0409s0021, Kalax.0413s0021, Kalax.0414s0013, Kalax.0414s0033, Kalax.0419s0004, Kalax.0419s0031, Kalax.0420s0007, Kalax.0421s0039, Kalax.0422s0005, Kalax.0422s0023,
Kalax.0426s0016, Kalax.0437s0014, Kalax.0441s0048, Kalax.0442s0014, Kalax.0444s0026, Kalax.0449s0016, Kalax.0453s0018, Kalax.0456s0007, Kalax.0457s0021, Kalax.0459s0006, Kalax.0459s0011, Kalax.0459s0014, Kalax.0461s0030, Kalax.0469s0008, Kalax.0470s0020, Kalax.0474s0002, Kalax.0478s0006, Kalax.0481s0013, Kalax.0484s0013, Kalax.0485s0006, Kalax.0487s0001, Kalax.0489s0007, Kalax.0494s0002, Kalax.0497s0002, Kalax.0502s0006,
Kalax.0512s0006, Kalax.0512s0029, Kalax.0515s0006, Kalax.0515s0007, Kalax.0519s0010, Kalax.0522s0010, Kalax.0527s0032, Kalax.0530s0022, Kalax.0535s0004, Kalax.0537s0018, Kalax.0539s0007, Kalax.0542s0001, Kalax.0542s0002, Kalax.0545s0002, Kalax.0545s0015, Kalax.0551s0018, Kalax.0553s0006, Kalax.0554s0012, Kalax.0555s0017, Kalax.0575s0006, Kalax.0583s0003, Kalax.0584s0001, Kalax.0587s0005, Kalax.0589s0017, Kalax.0596s0010,
Kalax.0597s0017, Kalax.0599s0014, Kalax.0600s0009, Kalax.0600s0015, Kalax.0601s0010, Kalax.0602s0003, Kalax.0603s0029, Kalax.0606s0023, Kalax.0621s0004, Kalax.0621s0009, Kalax.0621s0010, Kalax.0625s0022, Kalax.0634s0011, Kalax.0636s0008, Kalax.0636s0024, Kalax.0646s0002, Kalax.0652s0002, Kalax.0654s0013, Kalax.0662s0012, Kalax.0665s0013, Kalax.0666s0011, Kalax.0668s0012, Kalax.0671s0011, Kalax.0671s0012, Kalax.0672s0022,
Kalax.0677s0009, Kalax.0682s0009, Kalax.0682s0011, Kalax.0687s0017, Kalax.0688s0008, Kalax.0690s0014, Kalax.0705s0015, Kalax.0708s0005, Kalax.0709s0005, Kalax.0710s0027, Kalax.0711s0028, Kalax.0713s0006, Kalax.0713s0011, Kalax.0713s0012, Kalax.0715s0003, Kalax.0715s0015, Kalax.0726s0004, Kalax.0731s0013, Kalax.0733s0008, Kalax.0734s0006, Kalax.0734s0008, Kalax.0738s0003, Kalax.0738s0006, Kalax.0746s0005, Kalax.0751s0008,
Kalax.0753s0003, Kalax.0758s0004, Kalax.0760s0011, Kalax.0772s0003, Kalax.0772s0009, Kalax.0773s0010, Kalax.0775s0010, Kalax.0776s0002, Kalax.0776s0007, Kalax.0777s0006, Kalax.0790s0003, Kalax.0791s0013, Kalax.0793s0018, Kalax.0795s0010, Kalax.0795s0011, Kalax.0798s0012, Kalax.0801s0002, Kalax.0804s0001, Kalax.0804s0002, Kalax.0814s0005, Kalax.0829s0003, Kalax.0836s0004, Kalax.0843s0014, Kalax.0844s0011, Kalax.0845s0011,
Kalax.0852s0010, Kalax.0856s0018, Kalax.0857s0006, Kalax.0860s0006, Kalax.0871s0011, Kalax.0876s0001, Kalax.0878s0013, Kalax.0884s0001, Kalax.0887s0014, Kalax.0889s0001, Kalax.0893s0008, Kalax.0898s0001, Kalax.0901s0011, Kalax.0902s0005, Kalax.0906s0009, Kalax.0925s0009, Kalax.0927s0002, Kalax.0937s0002, Kalax.0940s0014, Kalax.0940s0016, Kalax.0943s0004, Kalax.0943s0016, Kalax.0945s0015, Kalax.0948s0003, Kalax.0962s0010,
Kalax.0977s0013, Kalax.0978s0008, Kalax.0979s0002, Kalax.0991s0003, Kalax.0993s0005, Kalax.1000s0002, Kalax.1021s0002, Kalax.1026s0009, Kalax.1030s0015, Kalax.1033s0002, Kalax.1067s0004, Kalax.1072s0011, Kalax.1079s0006, Kalax.1080s0011, Kalax.1084s0006, Kalax.1086s0007, Kalax.1091s0011, Kalax.1092s0013, Kalax.1101s0006, Kalax.1116s0005, Kalax.1138s0007, Kalax.1146s0007, Kalax.1162s0004, Kalax.1163s0004, Kalax.1170s0003,
Kalax.1186s0008, Kalax.1193s0003, Kalax.1204s0007, Kalax.1214s0002, Kalax.1219s0007, Kalax.1224s0002, Kalax.1229s0007, Kalax.1241s0002, Kalax.1244s0001, Kalax.1250s0001, Kalax.1250s0009, Kalax.1254s0004, Kalax.1254s0005, Kalax.1282s0001, Kalax.1301s0006, Kalax.1306s0002, Kalax.1336s0001, Kalax.1340s0003, Kalax.1340s0004, Kalax.1344s0002, Kalax.1352s0006, Kalax.1354s0005, Kalax.1359s0002, Kalax.1377s0001, Kalax.1389s0001,
Kalax.1394s0006, Kalax.1396s0004, Kalax.1416s0002, Kalax.1424s0003, Kalax.1449s0005, Kalax.1467s0002, Kalax.1469s0002, Kalax.1537s0003, Kalax.1583s0001, Kalax.1633s0002, Kalax.1666s0001, Kalax.1674s0001, Kalax.1690s0001, Kalax.1724s0003, Kalax.1770s0001, Kalax.1841s0001, Kalax.1914s0001, Kalax.1963s0002, Kalax.2064s0001, Kalax.2068s0001, Kalax.2489s0001, Kalax.3189s0001
